Human immunodeficiency virus 1 infection - Arvicola amphibius (Eurasian water vole)
KEGG pathway aamp05170
Organism: Arvicola amphibius (Eurasian water vole) (Eukaryotes > Animals > Mammals > Rodents)
Derived from the reference map by orthology, which does not show that the pathway is active here.
Class: Human Diseases > Infectious disease: viral

Human immunodeficiency virus type 1 (HIV-1) , the causative agent of AIDS (acquired immunodeficiency syndrome), is a lentivirus belonging to the Retroviridae family. The primary cell surface receptor for HIV-1, the CD4 protein, and the co-receptor for HIV-1, either CCR5 or CXCR4, are found on macrophages and T lymphocytes. At the earliest step, sequential binding of virus envelope (Env) glycoprotein gp120 to CD4 and the co-receptor CCR5 or CXCR4 facilitates HIV-1 entry and has the potential to trigger critical signaling that may favor viral replication. At advanced stages of the disease, HIV-1 infection results in dramatic induction of T-cell (CD4+ T and CD8+ T cell) apoptosis both in infected and uninfected bystander T cells, a hallmark of HIV-1 pathogenesis. On the contrary, macrophages are resistant to the cytopathic effect of HIV-1 and produce virus for longer periods of time.

Interactions and regulation (reference wiring, genes placed by orthology)
* Fbxw11 group (Fbxw11, Btrc, Skp1, Cul1, Rbx1, 119820564 [SKP1]) inhibits Cd4 by ubiquitination.
* Cxcr4 activates Gnai3 group (Gnai3, Gnai1, Gnai2, Gnao1, 119804038 [GNAI]), Gna11/119812597 [GNAQ] and Gnb1 group (Gnb1, Gnb2, Gnb3, Gnb4, Gnb5, Gng2, Gng3, Gng4, Gng5, Gng7, Gng8, Gng10, Gng11, Gng14, Gng12, Gng13, Gngt1, Gngt2, 119811057 [GNG5], 119816264 [GNG5], 119827664 [GNG5], 119826883 [GNG11]).
* Cxcr4 indirectly activates Tnf.
* Gnai3 group activates Pik3cb group (Pik3cb, Pik3cd, Pik3ca, Pik3r1, Pik3r2, 119817743 [PIK3R1_2_3]).
* Pik3cb group activates Ptk2 and Hras group (Hras, Kras, Nras, 119804230 [KRAS]).
* Pik3cb group activates Phosphatidylinositol-3,4,5-trisphosphate.
* Phosphatidylinositol-3,4,5-trisphosphate activates Akt1/Akt2/Akt3.
* Akt1/Akt2/Akt3 inhibits Bad by phosphorylation.
* Akt1/Akt2/Akt3 indirectly activates Mtor and Nfkb1/Rela.
* Mtor activates Rps6kb1/Rps6kb2 by phosphorylation.
* Nfkb1/Rela indirectly activates Fos/Jun.
* Ptk2 activates Ptk2b.
* Ptk2b binds Pxn and Crk/Crkl.
* Hras group activates Raf1/119805902 [RAF1].
* Raf1/119805902 [RAF1] activates Map2k1/Map2k2 by phosphorylation.
* Map2k1/Map2k2 activates Mapk3/Mapk1 by phosphorylation.
* Gna11/119812597 [GNAQ] activates Plcg1/Plcg2.
* Plcg1/Plcg2 activates D-myo-Inositol 1,4,5-trisphosphate and Diacylglycerol.
* Diacylglycerol indirectly activates Prkca/Prkcb/Prkcg.
* D-myo-Inositol 1,4,5-trisphosphate activates Itpr1/Itpr2/Itpr3.
* Tnf activates Tnfrsf1b.
* Tnfrsf1b indirectly inhibits Bcl2l1.
* Gnb1 group activates Rac1 group (Rac1, Rac2, Rac3, 119814535 [RAC1]).
* Rac1 group activates Pak1 group (Pak1, Pak2, Pak3, Pak4, Pak5, 119814664 [PAK6]).
* Pak1 group activates Limk1/Limk2.
* Limk1/Limk2 activates Cfl2/Cfl1.
* 119809618 [CCR5] activates Gnai3 group, Gna11/119812597 [GNAQ] and Gnb1 group.
* 119809618 [CCR5] indirectly activates Tnf.
* Calcium cation activates Calm2 group (Calm2, Calml4, Calml3, Calm1, Calm3, 119809106 [CALM], 119815477 [CALM], 119817552 [CALM]) and Prkca/Prkcb/Prkcg.
* Calm2 group binds Ppp3cb group (Ppp3cb, Ppp3cc, Ppp3ca, Ppp3r1, Ppp3r2).
* Ppp3cb group activates Nfatc1 group (Nfatc1, Nfatc2, Nfatc3, Nfatc4) by dephosphorylation.
* Tlr2 activates Myd88.
* Myd88 activates the complex of Irak1 + Irak4.
* The complex of Irak1 + Irak4 activates Traf6.
* Traf6 activates the complex of Map3k7 + Tab1 + Tab2.
* The complex of Map3k7 + Tab1 + Tab2 activates Chuk/Ikbkb/Ikbkg.
* The complex of Map3k7 + Tab1 + Tab2 indirectly activates Mapk3/Mapk1, Mapk11 group (Mapk11, Mapk12, Mapk13, Mapk14) and Mapk9/Mapk10/Mapk8.
* Mapk11 group activates Fos/Jun.
* Fos/Jun induces expression of Tnf.
* Tlr4 activates Myd88.
* Nfkb1/Rela induces expression of 119805874 [IFNA] group (119805874 [IFNA], 119805875 [IFNA], 119805877 [IFNA], 119805879 [IFNA], 119805881 [IFNA], 119805882 [IFNA], 119805887 [IFNA], 119805888 [IFNA], 119805889 [IFNA], 119805892 [IFNA], 119817047 [IFNA], 119817048 [IFNA], 119817051 [IFNA], 119817054 [IFNA], 119817055 [IFNA], 119817056 [IFNA], 119817057 [IFNA], 119817059 [IFNA], 119817275 [IFNA], 121677052 [IFNA], 121677053 [IFNA], 121677054 [IFNA]), Ifnb1/119817276 [IFNB] and Tnf.
* Cgas activates Cyclic GMP-AMP.
* Cyclic GMP-AMP activates Sting1.
* Sting1 activates Tbk1.
* Tbk1 activates Irf3 by phosphorylation.
* Irf3 induces expression of 119805874 [IFNA] group, Ifnb1/119817276 [IFNB], 119824003 [APOBEC3], Samhd1, 119810418 [TRIM5] group (119810418 [TRIM5], 119819822 [TRIM5], 119821348 [TRIM5], 119821581 [TRIM5], 119825440 [TRIM5]) and Bst2.
* Tnf activates Tnfrsf1a.
* Tnfrsf1a activates the complex of Ripk1 + Tradd + Traf5 and the complex of Fadd + Tradd.
* The complex of Fadd + Tradd activates Casp8.
* Casp8 activates Casp3 and Bid.
* Bid activates Bax and Bak1.
* Bak1 activates 119807481 [CYC] group (119807481 [CYC], 119807948 [CYC], 119812378 [CYC], 119812503 [CYC], 119819008 [CYC], 119827640 [CYC]).
* 119807481 [CYC] group activates Casp9.
* Casp9 activates Casp3.
* Bax activates 119807481 [CYC] group.
* The complex of Ripk1 + Tradd + Traf5 + Traf2 activates Chuk/Ikbkb/Ikbkg, Map2k3/Map2k6 and Map2k7.
* Map2k7 activates Mapk9/Mapk10/Mapk8 by phosphorylation.
* Mapk9/Mapk10/Mapk8 activates Fos/Jun.
* Map2k3/Map2k6 activates Mapk11 group by phosphorylation.
* Faslg activates Fas.
* Fas activates the complex of Fadd + Tradd.
* Bad inhibits Bcl2.
* Bcl2 inhibits Bax and Bak1.
* The complex of Cul4b/Cul4a/119804924 [CUL4] + Ddb1 + Dcaf1 indirectly activates Atm/Atr.
* Atm/Atr activates Chek1 by phosphorylation.
* Chek1 activates Wee1/Wee2/119804938 [WEE1] by phosphorylation.
* Chek1 inhibits Cdc25c by phosphorylation.
* Cdc25c activates Cdk1 by dephosphorylation.
* Wee1/Wee2/119804938 [WEE1] inhibits Cdk1 by phosphorylation.
* Cd3e group (Cd3e, Cd3g, Cd3d, Cd247) indirectly inhibits Faslg.
* The complex of Tap1/Tap2 + Tapbp binds the complex of Pdia3 + Calr/119817818 [CALR].
* The complex of Pdia3 + Calr/119817818 [CALR] binds 119822313 [MHC1] group (119822313 [MHC1], 119822317 [MHC1], 119822318 [MHC1], 119822319 [MHC1], 119822320 [MHC1], 119822321 [MHC1], 119822485 [MHC1], 119822487 [MHC1], 119822489 [MHC1], 119822615 [MHC1], 119822617 [MHC1], 119823305 [MHC1], 119823809 [MHC1], 119823810 [MHC1], 119823811 [MHC1], 119823812 [MHC1]).
* 119822313 [MHC1] group binds B2m.
* 119822313 [MHC1] group changes state to 119822313 [MHC1] group.
* 119822313 [MHC1] group binds Ap1b1 group (Ap1b1, Ap1g2, Ap1g1, Ap1m2, Ap1m1, Ap1s2, Ap1s1, Ap1s3, 119805234 [AP1S1_2]).
* The complex of Elob/119808393 [ELOB]/119817576 [ELOB] + Cul5 + Eloc/119819466 [ELOC] + Rnf7 activates 119824003 [APOBEC3] by ubiquitination.

Genes
* Pik3cb (119810503): phosphatidylinositol 4,5-bisphosphate 3-kinase catalytic subunit beta isoform isoform X1 [K00922; EC 2.7.1.153]
* Pik3cd (119816315): phosphatidylinositol 4,5-bisphosphate 3-kinase catalytic subunit delta isoform isoform X1 [K00922; EC 2.7.1.153]
* Pik3ca (119826317): LOW QUALITY PROTEIN: phosphatidylinositol 4,5-bisphosphate 3-kinase catalytic subunit alpha isoform [K00922; EC 2.7.1.153]
* Plcg1 (119814207): 1-phosphatidylinositol 4,5-bisphosphate phosphodiesterase gamma-1 isoform X1 [K01116; EC 3.1.4.11]
* Cdk1 (119823380): cyclin-dependent kinase 1 [K02087; EC 2.7.11.22, 2.7.11.23]
* Bad (119820525): bcl2-associated agonist of cell death isoform X1 [K02158]
* Bax (119802627): apoptosis regulator BAX isoform X1 [K02159]
* Bcl2 (119827718): apoptosis regulator Bcl-2 [K02161]
* Calm2 (119808332): calmodulin-2 [K02183]
* Calml4 (119808754): calmodulin-like protein 4 [K02183]
* 119809106: calmodulin-1 [K02183]
* 119815477: calmodulin-1 [K02183]
* Calml3 (119817551): calmodulin-like protein 3 [K02183]
* 119817552: calmodulin-4-like [K02183]
* Calm1 (119818370): calmodulin-1 [K02183]
* Calm3 (119821021): calmodulin-3 [K02183]
* Casp3 (119812861): caspase-3 [K02187; EC 3.4.22.56]
* Chek1 (119809693): serine/threonine-protein kinase Chk1 isoform X1 [K02216; EC 2.7.11.1]
* Fadd (119802203): FAS-associated death domain protein [K02373]
* Nfkb1 (119801102): nuclear factor NF-kappa-B p105 subunit isoform X1 [K02580]
* Pik3r1 (119808979): phosphatidylinositol 3-kinase regulatory subunit alpha isoform X1 [K02649]
* Pik3r2 (119812102): phosphatidylinositol 3-kinase regulatory subunit beta [K02649]
* 119817743: phosphoinositide-3-kinase regulatory subunit alpha/beta/delta [K02649]
* Prkca (119812144): protein kinase C alpha type [K02677; EC 2.7.11.13]
* Hras (119800249): GTPase HRas isoform X1 [K02833]
* Ripk1 (119816683): receptor-interacting serine/threonine-protein kinase 1 [K02861; EC 2.7.11.1]
* Skp1 (119812769): S-phase kinase-associated protein 1 isoform X1 [K03094]
* 119820564: S-phase kinase-associated protein 1 [K03094]
* Tnf (119822506): tumor necrosis factor [K03156]
* Tnfrsf1a (119808154): tumor necrosis factor receptor superfamily member 1A isoform X1 [K03158]
* Tradd (119801899): tumor necrosis factor receptor type 1-associated DEATH domain protein [K03171]
* Traf2 (119818726): TNF receptor-associated factor 2 isoform X1 [K03173; EC 2.3.2.27]
* Traf6 (119814858): TNF receptor-associated factor 6 [K03175; EC 2.3.2.27]
* Cul1 (119806685): cullin-1 [K03347]
* Fbxw11 (119811932): F-box/WD repeat-containing protein 11 isoform X1 [K03362]
* Btrc (119826523): F-box/WD repeat-containing protein 1A isoform X1 [K03362]
* Rbx1 (119823435): E3 ubiquitin-protein ligase RBX1 [K03868; EC 2.3.2.32]
* 119819466: elongin-C-like [K03872]
* Eloc (119826670): elongin-C [K03872]
* 119808393: elongin-B-like [K03873]
* Elob (119813530): elongin-B [K03873]
* 119817576: elongin-B-like [K03873]
* 119809618: C-C chemokine receptor type 5 [K04180]
* Cxcr4 (119827638): C-X-C chemokine receptor type 4 [K04189]
* Gng14 (119801689): LOW QUALITY PROTEIN: putative guanine nucleotide-binding protein G(I)/G(S)/G(O) subunit gamma-14 [K04347]
* Gng12 (119807698): guanine nucleotide-binding protein G(I)/G(S)/G(O) subunit gamma-12 [K04347]
* Ppp3cb (119800012): serine/threonine-protein phosphatase 2B catalytic subunit beta isoform isoform X1 [K04348; EC 3.1.3.16]
* Ppp3cc (119800123): serine/threonine-protein phosphatase 2B catalytic subunit gamma isoform isoform X1 [K04348; EC 3.1.3.16]
* Ppp3ca (119800939): serine/threonine-protein phosphatase 2B catalytic subunit alpha isoform [K04348; EC 3.1.3.16]
* 119805902: RAF proto-oncogene serine/threonine-protein kinase [K04366; EC 2.7.11.1]
* Raf1 (119808272): RAF proto-oncogene serine/threonine-protein kinase isoform X1 [K04366; EC 2.7.11.1]
* Map2k1 (119809903): dual specificity mitogen-activated protein kinase kinase 1 [K04368; EC 2.7.12.2]
* Map2k2 (119827491): dual specificity mitogen-activated protein kinase kinase 2 [K04369; EC 2.7.12.2]
* Mapk3 (119813356): mitogen-activated protein kinase 3 [K04371; EC 2.7.11.24]
* Mapk1 (119824680): mitogen-activated protein kinase 1 [K04371; EC 2.7.11.24]
* Fos (119819161): proto-oncogene c-Fos [K04379]
* Faslg (119827881): tumor necrosis factor ligand superfamily member 6 [K04389]
* Fas (119804936): tumor necrosis factor receptor superfamily member 6 [K04390]
* 119814535: Ras-related C3 botulinum toxin substrate 1 [K04392]
* Rac1 (119824999): ras-related C3 botulinum toxin substrate 1 isoform X1 [K04392]
* Casp8 (119803862): caspase-8 [K04398; EC 3.4.22.61]
* Casp9 (119817619): caspase-9 [K04399; EC 3.4.22.62]
* Tab1 (119822536): TGF-beta-activated kinase 1 and MAP3K7-binding protein 1 [K04403]
* Tab2 (119820349): TGF-beta-activated kinase 1 and MAP3K7-binding protein 2 [K04404]
* Pak1 (119802636): serine/threonine-protein kinase PAK 1 [K04409; EC 2.7.11.1]
* Pak2 (119824822): serine/threonine-protein kinase PAK 2 [K04410; EC 2.7.11.1]
* Map3k7 (119826355): mitogen-activated protein kinase kinase kinase 7 isoform X1 [K04427; EC 2.7.11.25]
* Map2k7 (119824883): dual specificity mitogen-activated protein kinase kinase 7 isoform X1 [K04431; EC 2.7.12.2]
* Map2k3 (119813155): dual specificity mitogen-activated protein kinase kinase 3 [K04432; EC 2.7.12.2]
* Map2k6 (119812035): dual specificity mitogen-activated protein kinase kinase 6 isoform X1 [K04433; EC 2.7.12.2]
* Crk (119811835): adapter molecule crk isoform X1 [K04438]
* Crkl (119824768): crk-like protein [K04438]
* Mapk9 (119811270): LOW QUALITY PROTEIN: mitogen-activated protein kinase 9 [K04440; EC 2.7.11.24]
* Mapk10 (119813574): mitogen-activated protein kinase 10 [K04440; EC 2.7.11.24]
* Mapk8 (119827427): mitogen-activated protein kinase 8 isoform X1 [K04440; EC 2.7.11.24]
* Mapk11 (119822988): mitogen-activated protein kinase 11 [K04441; EC 2.7.11.24]
* Mapk12 (119823276): mitogen-activated protein kinase 12 [K04441; EC 2.7.11.24]
* Mapk13 (119823839): mitogen-activated protein kinase 13 isoform X1 [K04441; EC 2.7.11.24]
* Mapk14 (119823840): mitogen-activated protein kinase 14 isoform X1 [K04441; EC 2.7.11.24]
* Nfatc1 (119814795): nuclear factor of activated T-cells, cytoplasmic 1 isoform X1 [K04446]
* Jun (119816694): transcription factor AP-1 [K04448]
* Akt1 (119818643): RAC-alpha serine/threonine-protein kinase isoform X1 [K04456; EC 2.7.11.1]
* Akt2 (119820487): RAC-beta serine/threonine-protein kinase [K04456; EC 2.7.11.1]
* Akt3 (119827246): RAC-gamma serine/threonine-protein kinase isoform X1 [K04456; EC 2.7.11.1]
* Chuk (119816335): inhibitor of nuclear factor kappa-B kinase subunit alpha isoform X1 [K04467; EC 2.7.11.10]
* Gnao1 (119802270): guanine nucleotide-binding protein G(o) subunit alpha isoform X1 [K04534]
* Gnb1 (119816464): guanine nucleotide-binding protein G(I)/G(S)/G(T) subunit beta-1 [K04536]
* Gnb2 (119824505): guanine nucleotide-binding protein G(I)/G(S)/G(T) subunit beta-2 [K04537]
* Gnb4 (119826318): guanine nucleotide-binding protein subunit beta-4 isoform X1 [K04538]
* Gnb5 (119809908): guanine nucleotide-binding protein subunit beta-5 [K04539]
* Gng3 (119802568): LOW QUALITY PROTEIN: guanine nucleotide-binding protein G(I)/G(S)/G(O) subunit gamma-3 [K04540]
* Gng4 (119817037): guanine nucleotide-binding protein G(I)/G(S)/G(O) subunit gamma-4 [K04541]
* Gng5 (119800840): guanine nucleotide-binding protein G(I)/G(S)/G(O) subunit gamma-5 [K04542]
* 119811057: guanine nucleotide-binding protein G(I)/G(S)/G(O) subunit gamma-5-like [K04542]
* 119816264: guanine nucleotide-binding protein G(I)/G(S)/G(O) subunit gamma-5-like [K04542]
* 119827664: guanine nucleotide-binding protein G(I)/G(S)/G(O) subunit gamma-5-like [K04542]
* Gng7 (119819148): guanine nucleotide-binding protein G(I)/G(S)/G(O) subunit gamma-7 [K04543]
* Gng8 (119821677): guanine nucleotide-binding protein G(I)/G(S)/G(O) subunit gamma-8 [K04544]
* Gng10 (119825980): guanine nucleotide-binding protein G(I)/G(S)/G(O) subunit gamma-10 [K04545]
* Gng11 (119807595): guanine nucleotide-binding protein G(I)/G(S)/G(O) subunit gamma-11 [K04546]
* 119826883: guanine nucleotide-binding protein G(I)/G(S)/G(O) subunit gamma-11-like [K04546]
* Gng13 (119812877): guanine nucleotide-binding protein G(I)/G(S)/G(O) subunit gamma-13 [K04547]
* Gngt1 (119808263): guanine nucleotide-binding protein G(T) subunit gamma-T1 [K04548]
* Gngt2 (119812508): guanine nucleotide-binding protein G(I)/G(S)/G(O) subunit gamma-T2 [K04549]
* Bcl2l1 (119815691): bcl-2-like protein 1 [K04570]
* Gnai3 (119800621): guanine nucleotide-binding protein G(i) subunit alpha-3 [K04630]
* Gnai1 (119803872): guanine nucleotide-binding protein G(i) subunit alpha-1 isoform X1 [K04630]
* 119804038: guanine nucleotide-binding protein G(i) subunit alpha-2-like [K04630]
* Gnai2 (119809628): guanine nucleotide-binding protein G(i) subunit alpha-2 [K04630]
* 119812597: guanine nucleotide-binding protein G(q) subunit alpha [K04634]
* Gna11 (119827968): guanine nucleotide-binding protein subunit alpha-11 [K04635]
* Rps6kb1 (119813254): ribosomal protein S6 kinase beta-1 isoform X1 [K04688; EC 2.7.11.1]
* Rps6kb2 (119814876): ribosomal protein S6 kinase beta-2 isoform X1 [K04688; EC 2.7.11.1]
* Bid (119806482): BH3-interacting domain death agonist [K04726]
* Atm (119809052): serine-protein kinase ATM isoform X1 [K04728; EC 2.7.11.1]
* Myd88 (119809015): myeloid differentiation primary response protein MyD88 [K04729]
* Irak1 (119805097): interleukin-1 receptor-associated kinase 1 isoform X1 [K04730; EC 2.7.11.1]
* Irak4 (119822715): interleukin-1 receptor-associated kinase 4 [K04733; EC 2.7.11.1]
* Nfkbia (119818958): NF-kappa-B inhibitor alpha [K04734]
* Rela (119803437): transcription factor p65 isoform X1 [K04735]
* Itpr1 (119806390): inositol 1,4,5-trisphosphate receptor type 1 isoform X1 [K04958]
* Itpr2 (119806213): LOW QUALITY PROTEIN: inositol 1,4,5-trisphosphate receptor type 2 [K04959]
* Itpr3 (119823109): inositol 1,4,5-trisphosphate receptor type 3 [K04960]
* Tnfrsf1b (119817843): tumor necrosis factor receptor superfamily member 1B [K05141]
* Tbk1 (119803361): serine/threonine-protein kinase TBK1 [K05410; EC 2.7.11.10]
* Irf3 (119802528): interferon regulatory factor 3 isoform X1 [K05411]
* 119805874: interferon alpha [K05414]
* 119805875: interferon alpha [K05414]
* 119805877: interferon alpha [K05414]
* 119805879: interferon alpha [K05414]
* 119805881: interferon alpha [K05414]
* 119805882: interferon alpha [K05414]
* 119805887: interferon alpha [K05414]
* 119805888: interferon alpha [K05414]
* 119805889: interferon alpha [K05414]
* 119805892: interferon alpha [K05414]
* 119817047: interferon alpha [K05414]
* 119817048: interferon alpha [K05414]
* 119817051: interferon alpha [K05414]
* 119817054: interferon alpha [K05414]
* 119817055: interferon alpha [K05414]
* 119817056: interferon alpha [K05414]
* 119817057: interferon alpha [K05414]
* 119817059: interferon alpha [K05414]
* 119817275: interferon alpha [K05414]
* 121677052: interferon alpha [K05414]
* 121677053: interferon alpha [K05414]
* 121677054: interferon alpha [K05414]
* Ifnb1 (119816165): LOW QUALITY PROTEIN: interferon beta [K05415]
* 119817276: interferon beta [K05415]
* Tap1 (119823090): ATP-binding cassette, subfamily B (MDR/TAP), member 2 [K05653; EC 7.4.2.14]
* Tap2 (119823941): ATP-binding cassette, subfamily B (MDR/TAP), member 3 [K05654; EC 7.4.2.14]
* Ptk2 (119823930): focal adhesion kinase 1 isoform X1 [K05725; EC 2.7.10.2]
* Pak3 (119804765): serine/threonine-protein kinase PAK 3 isoform X1 [K05733; EC 2.7.11.1]
* Pak4 (119821511): serine/threonine-protein kinase PAK 4 [K05734; EC 2.7.11.1]
* 119814664: p21-activated kinase 6 [K05735; EC 2.7.11.1]
* Pak5 (119815102): serine/threonine-protein kinase PAK 5 [K05736; EC 2.7.11.1]
* Limk1 (119824844): LIM domain kinase 1 [K05743; EC 2.7.11.1]
* Limk2 (119826815): LIM domain kinase 2 [K05744; EC 2.7.11.1]
* Pxn (119824800): paxillin isoform X1 [K05760]
* Cfl2 (119818935): cofilin [K05765]
* Cfl1 (119820626): cofilin [K05765]
* Plcg2 (119801950): 1-phosphatidylinositol 4,5-bisphosphate phosphodiesterase gamma-2 [K05859; EC 3.1.4.11]
* Cdc25c (119814812): M-phase inducer phosphatase 3 [K05867; EC 3.1.3.48]
* 119805267: G2\/mitotic-specific cyclin-B1-like [K05868]
* Ccnb1 (119810462): G2/mitotic-specific cyclin-B1 [K05868]
* Ptk2b (119799720): protein-tyrosine kinase 2-beta isoform X1 [K05871; EC 2.7.10.2]
* Ppp3r1 (119823004): calcineurin subunit B type 1 [K06268]
* Ppp3r2 (119826596): calcineurin subunit B type 2 [K06268]
* Cd3d (119809864): T-cell surface glycoprotein CD3 delta chain isoform X1 [K06450]
* Cd3e (119810074): T-cell surface glycoprotein CD3 epsilon chain [K06451]
* Cd3g (119809863): T-cell surface glycoprotein CD3 gamma chain [K06452]
* Cd247 (119827341): CD3Z antigen, zeta polypeptide [K06453]
* Cd4 (119807903): T-cell surface glycoprotein CD4 [K06454]
* Wee1 (119803498): wee1-like protein kinase [K06632; EC 2.7.11.1]
* 119804938: wee1-like protein kinase [K06632; EC 2.7.11.1]
* Wee2 (119807407): wee1-like protein kinase 2 [K06632; EC 2.7.11.1]
* Atr (119809137): serine/threonine-protein kinase ATR isoform X1 [K06640; EC 2.7.11.1]
* Bst2 (119812529): bone marrow stromal antigen 2 [K06731]
* 119822313: MHC class I antigen [K06751]
* 119822317: MHC class I antigen [K06751]
* 119822318: MHC class I antigen [K06751]
* 119822319: MHC class I antigen [K06751]
* 119822320: MHC class I antigen [K06751]
* 119822321: MHC class I antigen [K06751]
* 119822485: MHC class I antigen [K06751]
* 119822487: MHC class I antigen [K06751]
* 119822489: MHC class I antigen [K06751]
* 119822615: MHC class I antigen [K06751]
* 119822617: MHC class I antigen [K06751]
* 119823305: MHC class I antigen [K06751]
* 119823809: MHC class I antigen [K06751]
* 119823810: MHC class I antigen [K06751]
* 119823811: MHC class I antigen [K06751]
* 119823812: MHC class I antigen [K06751]
* Mtor (119816408): serine/threonine-protein kinase mTOR [K07203; EC 2.7.11.1]
* Ikbkb (119812324): inhibitor of nuclear factor kappa-B kinase subunit beta [K07209; EC 2.7.11.10]
* Ikbkg (119804668): NF-kappa-B essential modulator isoform X1 [K07210]
* Gnb3 (119806987): guanine nucleotide-binding protein G(I)/G(S)/G(T) subunit beta-3 isoform X1 [K07825]
* Gng2 (119800221): guanine nucleotide-binding protein G(I)/G(S)/G(O) subunit gamma-2 [K07826]
* 119804230: GTPase KRas [K07827]
* Kras (119806318): GTPase KRas isoform X1 [K07827]
* Nras (119801497): GTPase NRas [K07828]
* Rac2 (119822752): ras-related C3 botulinum toxin substrate 2 [K07860]
* Rac3 (119812100): ras-related C3 botulinum toxin substrate 3 isoform X1 [K07861]
* B2m (119815077): beta-2-microglobulin [K08055]
* Pdia3 (119814118): protein disulfide-isomerase A3 [K08056; EC 5.3.4.1]
* Calr (119801871): calreticulin [K08057]
* 119817818: calreticulin [K08057]
* Tapbp (119823301): TAP binding protein (tapasin) [K08058]
* 119807481: cytochrome c [K08738]
* 119807948: cytochrome c [K08738]
* 119812378: cytochrome c [K08738]
* 119812503: cytochrome c [K08738]
* 119819008: cytochrome c [K08738]
* 119827640: cytochrome c [K08738]
* Traf5 (119827796): TNF receptor-associated factor 5 [K09849]
* Tlr2 (119826466): toll-like receptor 2 [K10159]
* Tlr4 (119818005): toll-like receptor 4 [K10160]
* Cul4b (119804793): cullin-4B [K10609]
* 119804924: LOW QUALITY PROTEIN: cullin-4B-like [K10609]
* Cul4a (119813681): cullin-4A isoform X1 [K10609]
* Ddb1 (119807597): DNA damage-binding protein 1 isoform X1 [K10610]
* Rnf7 (119809704): RING-box protein 2 isoform X1 [K10611]
* Cul5 (119809037): cullin-5 isoform X1 [K10612]
* 119810418: tripartite motif-containing protein 30A-like isoform X1 [K10648; EC 2.3.2.27]
* 119819822: tripartite motif-containing protein 30A-like isoform X1 [K10648; EC 2.3.2.27]
* 119821348: tripartite motif-containing protein 30A-like [K10648; EC 2.3.2.27]
* 119821581: tripartite motif-containing protein 30A-like isoform X1 [K10648; EC 2.3.2.27]
* 119825440: tripartite motif-containing protein 30A-like [K10648; EC 2.3.2.27]
* Dcaf1 (119809029): DDB1- and CUL4-associated factor 1 isoform X1 [K11789; EC 2.7.11.1]
* Ap1g2 (119800158): AP-1 complex subunit gamma-like 2 isoform X1 [K12391]
* Ap1g1 (119801737): LOW QUALITY PROTEIN: AP-1 complex subunit gamma-1 [K12391]
* Ap1b1 (119824140): AP-1 complex subunit beta-1 isoform X1 [K12392]
* Ap1m2 (119810046): AP-1 complex subunit mu-2 isoform X1 [K12393]
* Ap1m1 (119812147): AP-1 complex subunit mu-1 [K12393]
* Ap1s2 (119804594): AP-1 complex subunit sigma-2 isoform X1 [K12394]
* 119805234: AP-1 complex subunit sigma 1/2 [K12394]
* Ap1s1 (119824843): AP-1 complex subunit sigma-1A [K12394]
* Ap1s3 (119821390): AP-1 complex subunit sigma-3 [K12395]
* Sting1 (119814740): stimulator of interferon genes protein [K12654]
* Bak1 (119823918): bcl-2 homologous antagonist/killer [K14021]
* Nfatc2 (119815528): nuclear factor of activated T-cells, cytoplasmic 2 isoform X1 [K17332]
* Nfatc3 (119801672): nuclear factor of activated T-cells, cytoplasmic 3 isoform X1 [K17333]
* Nfatc4 (119800411): nuclear factor of activated T-cells, cytoplasmic 4 isoform X1 [K17334]
* Cgas (119809822): cyclic GMP-AMP synthase [K17834; EC 2.7.7.86]
* 119824003: DNA dC->dU-editing enzyme APOBEC-3-like [K18750; EC 3.5.4.-]
* Prkcb (119822917): protein kinase C beta type isoform X1 [K19662; EC 2.7.11.13]
* Prkcg (119820784): protein kinase C gamma type [K19663; EC 2.7.11.13]
* Ccnb2 (119809842): G2/mitotic-specific cyclin-B2 [K21770]
* Ccnb3 (119804979): G2/mitotic-specific cyclin-B3 [K21771]
* Samhd1 (119814414): deoxynucleoside triphosphate triphosphohydrolase SAMHD1 [K22544; EC 3.1.5.-]
* Tapbpl (119808039): tapasin-related protein [K28445]
